DNA damage response > homologous recombination repair (HR) > Smc5-Smc6 complex > NSE1-NSE3-NSE4 subcomplex
Cenchrus purpureus, MapMan bin assignment (PLAZA 5.0)

Identifier: 14.3.6.2
Parent bin: DNA damage response > homologous recombination repair (HR) > Smc5-Smc6 complex
Child terms with annotated genes: DNA damage response > homologous recombination repair (HR) > Smc5-Smc6 complex > NSE1-NSE3-NSE4 subcomplex > Kleisin-like bridging component NSE4 (12); DNA damage response > homologous recombination repair (HR) > Smc5-Smc6 complex > NSE1-NSE3-NSE4 subcomplex > ubiquitin ligase component NSE1 (5); DNA damage response > homologous recombination repair (HR) > Smc5-Smc6 complex > NSE1-NSE3-NSE4 subcomplex > component NSE3 (2)

DNA damage response > homologous recombination repair (HR) > Smc5-Smc6 complex > NSE1-NSE3-NSE4 subcomplex > Kleisin-like bridging component NSE4 (12):
- GWHGAORA011355
- GWHGAORA042809
- GWHGAORA015726
- GWHGAORA058709
- GWHGAORA011957
- GWHGAORA036904
- GWHGAORA042806
- GWHGAORA014423
- GWHGAORA057030
- GWHGAORA057009
- GWHGAORA007699
- GWHGAORA029491

DNA damage response > homologous recombination repair (HR) > Smc5-Smc6 complex > NSE1-NSE3-NSE4 subcomplex > ubiquitin ligase component NSE1 (5):
GWHGAORA005605, GWHGAORA010706, GWHGAORA010924, GWHGAORA019761, GWHGAORA043031

DNA damage response > homologous recombination repair (HR) > Smc5-Smc6 complex > NSE1-NSE3-NSE4 subcomplex > component NSE3 (2):
- GWHGAORA005981
- GWHGAORA046683
